Target: Rab11fip1
Organism: Rattus norvegicus (translated from human by orthology)
Identifier: A0A0G2JYK2

Regulation collected from pathway and interaction resources:
Mark2 activates Rab11fip1 [PhosphoSite, SIGNOR; PMID 28396819]
A0A0G2JSI8 regulates transcription of Rab11fip1 [HTRIdb; PMID 20610535]
Foxp3 regulates transcription of Rab11fip1 [HTRIdb; PMID 20554955]
Binding partners, no direction known: A0A8I5ZKN1 [HINT, HPRD, IntAct, Lit-BM-17, SPIKE, Wang; PMID 11495908, 11786538, 15181150, 17353931, 26496610, 33961781, 35271311, 17145710]; F7F4P0 [HINT, Lit-BM-17; PMID 19702578, 26032412]; Rab11b [HINT, Lit-BM-17, Wang; PMID 11495908, 33961781, 35271311, 26186194]; Rab4a [HPRD, Lit-BM-17; PMID 11786538]